Organism: Alkalilimnicola ehrlichii. Proteins placed by automatic annotation (unreviewed entries).

Sub-pathway: L-cysteine from L-serine
Step 1 of 2: serine O-acetyltransferase (EC 2.3.1.30). Genes: CAL65_19785 (A0A3E0WJ00), CAL65_04010 (A0A3E0X2E4)
  L-serine + acetyl-CoA = O-acetyl-L-serine + CoA [RHEA:24560]
Step 2 of 2: cysteine synthase (EC 2.5.1.47). Genes: CAL65_04445 (A0A3E0X2Y3)
  O-acetyl-L-serine + hydrogen sulfide = L-cysteine + acetate [RHEA:14829]

Pathway: L-cysteine biosynthesis (amino-acid biosynthesis) in Alkalilimnicola ehrlichii.
